Path2Models BMID000000141879: Glutathione metabolism
Organism: Psychrobacter cryohalolentis (strain K5)
15 reactions and 22 genes.
The model assigns no subsystems; reactions are grouped by the KEGG pathway of their KEGG reaction, so a group may be only a fragment of its pathway. Arrows are two-way because the pipeline did not curate directions.

1. L-ornithine carboxy-lyase (putrescine-forming), EC 4.1.1.17
   H(+) + L-ornithinium(1+) <-> putrescine + CO(2)  (intracellular)
   Genes: PCRYO_RS00185 or MetaCyc_GHE9_37_MONOMER

2. Isocitrate:NADP+ oxidoreductase (decarboxylating), EC 1.1.1.42
   CO(2) + 2-oxoglutarate + NADPH <-> NADP(+) + isocitrate(3-)  (intracellular)
   Genes: icd or PCRYO_RS01640

3. glutathione:NADP+ oxidoreductase, EC 1.6.4.2, 1.8.1.7
   H(+) + glutathione disulfide(2-) + NADPH <-> NADP(+) + 2 glutathione  (intracellular)
   Genes: gorA or MetaCyc_GHE9_2008_MONOMER

4. glutathione:hydrogen-peroxide oxidoreductase, EC 1.11.1.9
   hydrogen peroxide + 2 glutathione <-> glutathione disulfide(2-) + 2 H2O  (intracellular)
   Genes: PCRYO_RS03605 or MetaCyc_GHE9_718_MONOMER

5. glutathione:lipid-hydroperoxide oxidoreductase, EC 1.11.1.12
   lipid + glutathione disulfide(2-) + 2 H2O <-> alkyl hydroperoxide + 2 glutathione  (intracellular)
   Genes: MetaCyc_GHE9_718_MONOMER

6. gamma-L-glutamyl-L-cysteine:glycine ligase (ADP-forming), EC 6.3.2.3
   H(+) + glutathione + ADP + phosphate <-> glycine + ATP + L-gamma-glutamyl-L-cysteinate(1-)  (intracellular)
   Genes: gshB or MetaCyc_GHE9_2075_MONOMER

7. L-glutamate:L-cysteine gamma-ligase (ADP-forming), EC 6.3.2.2
   H(+) + L-gamma-glutamyl-L-cysteinate(1-) + ADP + phosphate <-> ATP + L-cysteine zwitterion + L-glutamate  (intracellular)
   Genes: gshA or MetaCyc_GHE9_43_MONOMER

8. L-cysteinylglycine dipeptidase, EC 3.4.11.1, 3.4.11.2, 3.4.11.23, 3.4.13.-, 3.4.13.18, 3.4.13.3
   H2O + L-cysteinylglycine <-> glycine + L-cysteine zwitterion  (intracellular)
   Genes: pepN or PCRYO_RS00260 or MetaCyc_GHE9_1539_MONOMER

9. R04951, EC 3.4.11.1, 3.4.11.2, 3.4.11.23, 3.4.13.-
   H2O + R-S-Cysteinylglycine <-> S-alkyl-L-cysteine + glycine  (intracellular)
   Genes: pepN or PCRYO_RS00260

10. (5-Glutamyl)-peptide:amino-acid 5-glutamyltransferase, EC 2.3.2.2
   H2O + R-S-Glutathione <-> H(+) + R-S-Cysteinylglycine + L-glutamate  (intracellular)
   Genes: ggt

11. glutathione gamma-glutamylaminopeptidase, EC 2.3.2.2, 3.4.11.4, 3.4.19.13
   H2O + glutathione <-> L-cysteinylglycine + L-glutamate  (intracellular)
   Genes: ggt

12. glutathione:L-amino-acid 5-glutamyltransferase, EC 2.3.2.2
   H(+) + an L-amino acid + glutathione <-> 5-L-glutamyl amino acid + L-cysteinylglycine  (intracellular)
   Genes: ggt or MetaCyc_GHE9_1251_MONOMER

13. (5-L-Glutamyl)-L-amino-acid 5-glutamyltransferase (cyclizing), EC 2.3.2.4
   H(+) + an L-amino acid + 5-oxo-L-prolinate <-> 5-L-glutamyl amino acid  (intracellular)

14. 5-oxo-L-proline amidohydrolase (ATP-hydrolysing), EC 3.5.2.9
   2 H2O + ATP + 5-oxo-L-prolinate <-> H(+) + ADP + L-glutamate + phosphate  (intracellular)

15. RX:glutathione R-transferase, EC 2.5.1.18
   hexyl group + R-S-Glutathione <-> glutathione + RX  (intracellular)
   Genes: PCRYO_RS03475 or PCRYO_RS04540 or PCRYO_RS06430 or PCRYO_RS08790 or PCRYO_RS10600

Genes: PCRYO_RS00185, MetaCyc_GHE9_37_MONOMER, pepN, PCRYO_RS00260, ggt, PCRYO_RS03605, MetaCyc_GHE9_718_MONOMER, icd, PCRYO_RS01640, gshB, MetaCyc_GHE9_2075_MONOMER, gshA, MetaCyc_GHE9_43_MONOMER, MetaCyc_GHE9_1539_MONOMER, MetaCyc_GHE9_1251_MONOMER, PCRYO_RS03475, PCRYO_RS04540, PCRYO_RS06430, PCRYO_RS08790, PCRYO_RS10600, gorA, MetaCyc_GHE9_2008_MONOMER